# Solute transport > primary active transport > P-type ATPase superfamily > P4 family

Organism: Oryza sativa ssp. indica
Source: MapMan bin assignment (PLAZA 5.0)

Solute transport > primary active transport > P-type ATPase superfamily > P4 family > phospholipid flippase complex (17):
OsR498G0100658600.01, OsR498G0203065800.01, OsR498G0305134800.01, OsR498G0305859800.01, OsR498G0305860200.01, OsR498G0305893500.01, OsR498G0307168700.01, OsR498G0408239000.01, OsR498G0509556900.01, OsR498G0510541400.01, OsR498G0511229400.01, OsR498G0612358500.01, OsR498G0612791100.01, OsR498G0613124300.01, OsR498G0815961500.01, OsR498G1018708400.01, OsR498G1120055700.01

Identifier: 24.1.2.4
Parent bin: Solute transport > primary active transport > P-type ATPase superfamily
Child terms with annotated genes: Solute transport > primary active transport > P-type ATPase superfamily > P4 family > phospholipid flippase complex (17)
